Coenzyme A biosynthesis in Ferrimonas marina

Class: Cofactor biosynthesis. Proteins placed by automatic annotation (unreviewed entries).

Sub-pathway: CoA from (R)-pantothenate
Step 1 of 5: pantothenate kinase (EC 2.7.1.33). Genes: coaA (SAMN02745129_0487, A0A1M5ZQC4)
  (R)-pantothenate + ATP = (R)-4'-phosphopantothenate + ADP + H(+) [RHEA:16373]
Step 3 of 5: phosphopantothenoylcysteine decarboxylase (EC 4.1.1.36); phosphopantothenate--cysteine ligase (CTP) (EC 6.3.2.5). Genes: coaBC (SAMN02745129_0059, A0A1M5Z9P8)
  N-[(R)-4-phosphopantothenoyl]-L-cysteine + H(+) = (R)-4'-phosphopantetheine + CO2 [RHEA:16793]
  (R)-4'-phosphopantothenate + L-cysteine + CTP = N-[(R)-4-phosphopantothenoyl]-L-cysteine + CMP + diphosphate + H(+) [RHEA:19397]
Step 4 of 5: pantetheine-phosphate adenylyltransferase (EC 2.7.7.3). Genes: coaD (SAMN02745129_0066, A0A1M5Z9S1)
  (R)-4'-phosphopantetheine + ATP + H(+) = 3'-dephospho-CoA + diphosphate [RHEA:19801]
Step 5 of 5: dephospho-CoA kinase (EC 2.7.1.24). Genes: coaE (SAMN02745129_3492, A0A1M5XF84)
  3'-dephospho-CoA + ATP = ADP + CoA + H(+) [RHEA:18245]
